Enterobactin biosynthesis in Rouxiella aceris

Class: Siderophore biosynthesis. Proteins placed by automatic annotation (unreviewed entries).

Member. Genes: GW590_03560 (A0A848MFS7)
  apo-[peptidyl-carrier protein] + CoA = holo-[peptidyl-carrier protein] + adenosine 3',5'-bisphosphate + H(+) [RHEA:46228]
  apo-[aryl-carrier protein] + CoA = holo-[aryl-carrier protein] + adenosine 3',5'-bisphosphate + H(+) [RHEA:48404]
